Prochlorococcus sp. RS04
========================

Carbohydrate-active enzymes of this genome, by CAZy family (locus or protein name [GenBank protein]).
Taxonomy ID: 1924287
Lineage: cellular organisms; Bacteria; Bacillati; Cyanobacteriota/Melainabacteria group; Cyanobacteriota; Cyanophyceae; Synechococcales; Prochlorococcaceae; Prochlorococcus; unclassified Prochlorococcus
Glycoside Hydrolases (GH) in 8 proteins; GlycosylTransferases (GT) in 24 proteins; Carbohydrate Esterases (CE) in 1 proteins; Carbohydrate-Binding Modules (CBM) in 2 proteins

GH13
  BS621_00350 [AQL33304.1]
  BS621_07920 [AQL34690.1]
  BS621_07915 [AQL34689.1]
GH57
  BS621_08260 [AQL34749.1]
GH77
  BS621_08175 [AQL34734.1]
GH100
  BS621_03015 [AQL33793.1]
GT2
  BS621_07105 [AQL34537.1]
  BS621_05015 [AQL34154.1]
  BS621_05730 [AQL34284.1]
  BS621_05855 [AQL34309.1]
  BS621_01865 [AQL33587.1]
  BS621_00740 [AQL33381.1]
GT4
  BS621_04980 [AQL34147.1]
  BS621_04745 [AQL34107.1]
  BS621_02725 [AQL33746.1]
  BS621_07285 [AQL34569.1]
  BS621_07185 [AQL34551.1]
  BS621_07110 [AQL34538.1]
  BS621_07165 [AQL34548.1]
GT5
  BS621_01630 [AQL33545.1]
GT19
  BS621_06620 [AQL34453.1]
GT20
  BS621_07880 [AQL34682.1]
GT28
  BS621_03705 [AQL33914.1]
GT35
  BS621_05320 [AQL34997.1]
GT51
  BS621_02560 [AQL33716.1]
GT81
  BS621_00355 [AQL33305.1]
GT114
  BS621_07190 [AQL34552.1]
GT119
  BS621_05425 [AQL34227.1]
  BS621_06055 [AQL34346.1]
GTnc
  BS621_04420 [AQL34047.1]
CE11
  BS621_06605 [AQL34450.1]
CBM48+GH13
  BS621_06685 [AQL34462.1]
  BS621_01755 [AQL33567.1]